Polyunsaturated fatty acid biosynthesis in Balaenoptera musculus

Class: Lipid metabolism. Proteins placed by automatic annotation (unreviewed entries).

Member: very-long-chain 3-oxoacyl-CoA synthase (EC 2.3.1.199). Genes: ELOVL2 (A0A8B8YVS1)
  a very-long-chain acyl-CoA + malonyl-CoA + H(+) = a very-long-chain 3-oxoacyl-CoA + CO2 + CoA [RHEA:32727]
Member: very-long-chain 3-oxoacyl-CoA synthase (EC 2.3.1.199). Genes: ELOVL5 (A0A8C0DJ94)
  a very-long-chain acyl-CoA + malonyl-CoA + H(+) = a very-long-chain 3-oxoacyl-CoA + CO2 + CoA [RHEA:32727]
  (5Z,8Z,11Z,14Z)-eicosatetraenoyl-CoA + malonyl-CoA + H(+) = (7Z,10Z,13Z,16Z)-3-oxodocosatetraenoyl-CoA + CO2 + CoA [RHEA:36475]
  (9Z,12Z)-octadecadienoyl-CoA + malonyl-CoA + H(+) = (11Z,14Z)-3-oxoicosa-11,14-dienoyl-CoA + CO2 + CoA [RHEA:36503]
  (9Z)-octadecenoyl-CoA + malonyl-CoA + H(+) = 3-oxo-(11Z)-eicosenoyl-CoA + CO2 + CoA [RHEA:36511]
  (9Z,12Z,15Z)-octadecatrienoyl-CoA + malonyl-CoA + H(+) = (11Z,14Z,17Z)-3-oxoeicosatrienoyl-CoA + CO2 + CoA [RHEA:36523]
  (6Z,9Z,12Z)-octadecatrienoyl-CoA + malonyl-CoA + H(+) = 3-oxo-(8Z,11Z,14Z)-eicosatrienoyl-CoA + CO2 + CoA [RHEA:35379]
  (6Z,9Z,12Z,15Z)-octadecatetraenoyl-CoA + malonyl-CoA + H(+) = 3-oxo-(8Z,11Z,14Z,17Z)-eicosatetraenoyl-CoA + CO2 + CoA [RHEA:35391]
  (9Z)-hexadecenoyl-CoA + malonyl-CoA + H(+) = 3-oxo-(11Z)-octadecenoyl-CoA + CO2 + CoA [RHEA:39675]
  (11Z)-octadecenoyl-CoA + malonyl-CoA + H(+) = 3-oxo-(13Z)-eicosenoyl-CoA + CO2 + CoA [RHEA:39679]
Member: acyl-CoA (8-3)-desaturase (EC 1.14.19.44). Genes: FADS1 (A0A8B8Y3F4)
  (8Z,11Z,14Z,17Z)-eicosatetraenoyl-CoA + 2 Fe(II)-[cytochrome b5] + O2 + 2 H(+) = (5Z,8Z,11Z,14Z,17Z)-eicosapentaenoyl-CoA + 2 Fe(III)-[cytochrome b5] + 2 H2O [RHEA:46420]
  (8Z,11Z,14Z)-eicosatrienoyl-CoA + 2 Fe(II)-[cytochrome b5] + O2 + 2 H(+) = (5Z,8Z,11Z,14Z)-eicosatetraenoyl-CoA + 2 Fe(III)-[cytochrome b5] + 2 H2O [RHEA:46424]
  (11E)-octadecenoyl-CoA + 2 Fe(II)-[cytochrome b5] + O2 + 2 H(+) = (5Z,11E)-octadecadienoyl-CoA + 2 Fe(III)-[cytochrome b5] + 2 H2O [RHEA:46060]
Member: acyl-CoA 6-desaturase (EC 1.14.19.3). Genes: FADS2 (A0A8B8Y3A2)
  (9Z,12Z)-octadecadienoyl-CoA + 2 Fe(II)-[cytochrome b5] + O2 + 2 H(+) = (6Z,9Z,12Z)-octadecatrienoyl-CoA + 2 Fe(III)-[cytochrome b5] + 2 H2O [RHEA:47140]
  (9Z,12Z,15Z)-octadecatrienoyl-CoA + 2 Fe(II)-[cytochrome b5] + O2 + 2 H(+) = (6Z,9Z,12Z,15Z)-octadecatetraenoyl-CoA + 2 Fe(III)-[cytochrome b5] + 2 H2O [RHEA:47144]
  (9Z,12Z,15Z,18Z,21Z)-tetracosapentaenoyl-CoA + 2 Fe(II)-[cytochrome b5] + O2 + 2 H(+) = (6Z,9Z,12Z,15Z,18Z,21Z)-tetracosahexaenoyl-CoA + 2 Fe(III)-[cytochrome b5] + 2 H2O [RHEA:36999]
  (11E)-octadecenoyl-CoA + 2 Fe(II)-[cytochrome b5] + O2 + 2 H(+) = (6Z,11E)-octadecadienoyl-CoA + 2 Fe(III)-[cytochrome b5] + 2 H2O [RHEA:46064]
  (11Z,14Z,17Z)-eicosatrienoyl-CoA + 2 Fe(II)-[cytochrome b5] + O2 + 2 H(+) = (8Z,11Z,14Z,17Z)-eicosatetraenoyl-CoA + 2 Fe(III)-[cytochrome b5] + 2 H2O [RHEA:39571]
  (11Z,14Z)-eicosadienoyl-CoA + 2 Fe(II)-[cytochrome b5] + O2 + 2 H(+) = (8Z,11Z,14Z)-eicosatrienoyl-CoA + 2 Fe(III)-[cytochrome b5] + 2 H2O [RHEA:39567]
Other members. Genes: FADS3 (A0A8C0HXL0)
